Menaquinone biosynthesis in Kaistia 32K

Genome GCF_016629525.1 (Alphaproteobacteria); 5 of 12 orthologous groups present.

- MenH, 2-succinyl-6-hydroxy-2,4-cyclohexadiene-1-carboxylate synthase (COG0596; EC 4.2.99.20): K32_RS01590 (WP_201402346.1, 326 aa), K32_RS06380 (WP_244669964.1, 241 aa), K32_RS07300 (WP_201403382.1, 269 aa), K32_RS07915 (WP_201403492.1, 205 aa), K32_RS10035 (WP_201403870.1, 275 aa), K32_RS14005 (WP_201404493.1, 257 aa), K32_RS14035 (WP_201400127.1, 300 aa), K32_RS14375 (WP_201400182.1, 261 aa), K32_RS20870 (WP_201404595.1, 252 aa), K32_RS20880 (WP_201401356.1, 327 aa), K32_RS22670 (WP_201401662.1, 259 aa), K32_RS24720 (WP_201404660.1, 323 aa)
- MenE/FadK, O-succinylbenzoic acid-CoA ligase (COG0318; EC 6.2.1.26): K32_RS08435 (WP_201403588.1, 1176 aa), K32_RS14025 (WP_201400125.1, 534 aa)
- FadM, 1,4-dihydroxy-2-naphthoyl-CoA hydrolase (COG0824; EC 3.1.2.28): K32_RS17650 (WP_201400772.1, 150 aa)
- Add, 6-amino-6-deoxyfutalosine deaminase (COG1816; EC 3.5.4.40): K32_RS23705 (WP_201401838.1, 325 aa)
- MtnN, Futalosine hydrolase (COG0775; EC 3.2.2.26): K32_RS08745 (WP_201403643.1, 495 aa)
Not found in this genome: MenF (COG1169), MenD (COG1165), MenC (COG1441), MenB (COG0447), MenA (COG1575), MqnA (COG1427), MqnD (COG2107)
